Organism: Mus musculus (translated from human by orthology)
Evidence: text mining, prediction, high-throughput screens or automatic expansion of pathway diagrams; not curated as such by hand

Text-mined or predicted regulation:
1. Transcription factors without a cited paper, each regulates transcription of [this gene product]: Cebpa, Ctcf, Egr1, Foxa1, Gata2, Gata3, Hnf4a, Mitf, Prdm14, Runx1, Sox2, Spi1, Stat1, Tfap2c [PAZAR, DoRothEA confidence D]; Ets1 [ARACNe-GTEx, PAZAR, DoRothEA confidence D]

Target: Klf12
Identifier: O35738
Protein name: Krueppel-like factor 12